Organism: Brucella rhizosphaerae. Proteins placed by automatic annotation (unreviewed entries).

Sub-pathway: chorismate from D-erythrose 4-phosphate and phosphoenolpyruvate
Step 2 of 7: 3-dehydroquinate synthase (EC 4.2.3.4). Genes: aroB (CEV32_1842, A0A256F3Q7)
  7-phospho-2-dehydro-3-deoxy-D-arabino-heptonate = 3-dehydroquinate + phosphate [RHEA:21968]
Step 3 of 7: 3-dehydroquinate dehydratase (EC 4.2.1.10). Genes: aroQ (CEV32_0354, A0A256FHL1)
  3-dehydroquinate = 3-dehydroshikimate + H2O [RHEA:21096]
Step 4 of 7: shikimate dehydrogenase (NADP(+)) (EC 1.1.1.25). Genes: aroE (CEV32_1892, A0A256F3P6), CEV32_4572 (A0A256FKK5)
  shikimate + NADP(+) = 3-dehydroshikimate + NADPH + H(+) [RHEA:17737]
Step 5 of 7: shikimate kinase (EC 2.7.1.71). Genes: aroK (CEV32_1843, A0A256F3J4)
  shikimate + ATP = 3-phosphoshikimate + ADP + H(+) [RHEA:13121]
Step 6 of 7: 3-phosphoshikimate 1-carboxyvinyltransferase (EC 2.5.1.19). Genes: aroA (CEV32_2074, A0A256F479)
  3-phosphoshikimate + phosphoenolpyruvate = 5-O-(1-carboxyvinyl)-3-phosphoshikimate + phosphate [RHEA:21256]
Step 7 of 7: chorismate synthase (EC 4.2.3.5). Genes: aroC (CEV32_2510, A0A256F5J9)
  5-O-(1-carboxyvinyl)-3-phosphoshikimate = chorismate + phosphate [RHEA:21020]

Pathway: chorismate biosynthesis (metabolic intermediate biosynthesis) in Brucella rhizosphaerae.
